CXorf51A
Organism: Homo sapiens
Evidence: text mining, prediction, high-throughput screens or automatic expansion of pathway diagrams; not curated as such by hand
Identifier: A0A1B0GTR3
Protein name: Uncharacterized protein CXorf51A

Text-mined or predicted regulation:
- Transcription factors without a cited paper, each regulates transcription of CXorf51A: FOXA1, FOXP1, PRDM14, STAT1 [PAZAR, DoRothEA confidence D]